Organism: Cellulomonas biazotea. Proteins placed by automatic annotation (unreviewed entries).

Member: glycine hydroxymethyltransferase (EC 2.1.2.1). Genes: glyA (CBZ_08650, A0A402DNW0)
  (6R)-5,10-methylene-5,6,7,8-tetrahydrofolate + glycine + H2O = (6S)-5,6,7,8-tetrahydrofolate + L-serine [RHEA:15481]
Member: methylenetetrahydrofolate reductase (NADH) (EC 1.5.1.54); methylenetetrahydrofolate reductase [NAD(P)H] (EC 1.5.1.20). Genes: CBZ_20560 (A0A402DS68)
  (6S)-5-methyl-5,6,7,8-tetrahydrofolate + NAD(+) = (6R)-5,10-methylene-5,6,7,8-tetrahydrofolate + NADH + H(+) [RHEA:19821]
Member: methenyltetrahydrofolate cyclohydrolase (EC 3.5.4.9); methylenetetrahydrofolate dehydrogenase (NADP(+)) (EC 1.5.1.5). Genes: folD (CBZ_08660, A0A402DNV9)
  (6R)-5,10-methenyltetrahydrofolate + H2O = (6R)-10-formyltetrahydrofolate + H(+) [RHEA:23700]
  (6R)-5,10-methylene-5,6,7,8-tetrahydrofolate + NADP(+) = (6R)-5,10-methenyltetrahydrofolate + NADPH [RHEA:22812]

Pathway: tetrahydrofolate interconversion (one-carbon metabolism) in Cellulomonas biazotea.
